Organism: Beta vulgaris subsp. vulgaris
Source: MapMan bin assignment (MapMan store resource 534)

Genes assigned to this bin (1):
- bv9_208500_wezj

MapMan bin: Chromatin organisation > nucleosome remodeling > other chromatin remodeling activities > Rad5/16-like group > chromatin remodeling factor (Rad5-like)
Identifier: 12.4.8.3.2
Parent bin: Chromatin organisation > nucleosome remodeling > other chromatin remodeling activities > Rad5/16-like group
